Mismatch repair - Aquiluna borgnonia
KEGG pathway aqg03430
Organism: Aquiluna borgnonia (Prokaryotes > Bacteria > Actinomycetota > Aquiluna)
The steps and any description are KEGG's general ones. This genome's genes are matched to them by orthology.
Class: Genetic Information Processing > Replication and repair

[Genes]
  HRU87_01030: UvrD-helicase domain-containing protein [K03657; EC 5.6.2.4]
  HRU87_04970: ATP-dependent helicase [K03657; EC 5.6.2.4]
  HRU87_04980: ATP-dependent helicase [K03657; EC 5.6.2.4]
  HRU87_01980: exodeoxyribonuclease VII large subunit [K03601; EC 3.1.11.6]
  HRU87_01975: exodeoxyribonuclease VII small subunit [K03602; EC 3.1.11.6]
  ssb (HRU87_02765): single-stranded DNA-binding protein [K03111]
  ssb (HRU87_07015): single-stranded DNA-binding protein [K03111]
  dnaE (HRU87_04135): DNA polymerase III subunit alpha [K02337; EC 2.7.7.7]
  dnaN (HRU87_00010): DNA polymerase III subunit beta [K02338; EC 2.7.7.7]
  dnaX (HRU87_05605): DNA polymerase III subunit gamma/tau [K02343; EC 2.7.7.7]
  holA (HRU87_03005): DNA polymerase III subunit delta [K02340; EC 2.7.7.7]
  HRU87_05525: DNA polymerase III subunit delta' [K02341; EC 2.7.7.7]
  HRU87_02010: 3'-5' exoribonuclease [K02342; EC 2.7.7.7]
  HRU87_03925: 3'-5' exonuclease [K02342; EC 2.7.7.7]
  ligA (HRU87_02550): NAD-dependent DNA ligase LigA [K01972; EC 6.5.1.2]
